Dimethylallyl diphosphate biosynthesis in Roseateles puraquae

Class: Isoprenoid biosynthesis. Proteins placed by automatic annotation (unreviewed entries).

Sub-pathway: dimethylallyl diphosphate from (2E)-4-hydroxy-3-methylbutenyl diphosphate
Step 1 of 1: 4-hydroxy-3-methylbut-2-enyl diphosphate reductase (EC 1.17.7.4). Genes: ispH (CDO81_03660, A0A254NKQ6)
  dimethylallyl diphosphate + 2 oxidized [2Fe-2S]-[ferredoxin] + H2O = (2E)-4-hydroxy-3-methylbut-2-enyl diphosphate + 2 reduced [2Fe-2S]-[ferredoxin] + 2 H(+) [RHEA:24825]
  isopentenyl diphosphate + 2 oxidized [2Fe-2S]-[ferredoxin] + H2O = (2E)-4-hydroxy-3-methylbut-2-enyl diphosphate + 2 reduced [2Fe-2S]-[ferredoxin] + 2 H(+) [RHEA:24488]
